Organism: Corchorus capsularis. Proteins placed by automatic annotation (unreviewed entries).

Member: 24-methylenesterol C-methyltransferase (EC 2.1.1.143). Genes: CCACVL1_00038 (A0A1R3KZ42)
  24-methylidenelophenol + S-adenosyl-L-methionine = (Z)-24-ethylidenelophenol + S-adenosyl-L-homocysteine + H(+) [RHEA:21044]
Other members. Genes: CCACVL1_19300 (A0A1R3HH86), CCACVL1_18296 (A0A1R3HLJ3), CCACVL1_18299 (A0A1R3HM08)

Pathway: sterol biosynthesis (steroid biosynthesis) in Corchorus capsularis.
